Glutamate metabolism in Turicibacter sanguinis ERR1022323
Subsystem of AGORA2 Turicibacter sanguinis ERR1022323, a genome-scale metabolic model of Turicibacter sanguinis ERR1022323, version 2.01. It holds 7 reactions and 16 genes.

1. glutamate racemase, EC 5.1.1.3
   D-Glutamate <-> L-glutamate  (cytosol)
   Genes: ERR1022323.contigs.RAST.CDS.811 or ERR1022323.contigs.RAST.CDS.259

2. Glutamine Synthetase, EC 6.3.1.2
   ATP + L-glutamate + Ammonium -> ADP + L-glutamine + H+ + phosphate  (cytosol)
   Genes: ERR1022323.contigs.RAST.CDS.1594 or (ERR1022323.contigs.RAST.CDS.1510 or ERR1022323.contigs.RAST.CDS.6327)

3. glutaminase, EC 1.4.1.13, 1.4.7.1, 3.5.1.2, 3.5.1.38, 4.3.3.6, 6.3.4.2, 6.3.5.2, 6.3.5.4, 6.3.5.5
   L-glutamine + H2O -> L-glutamate + Ammonium  (cytosol)
   Genes: ERR1022323.contigs.RAST.CDS.4188 or (ERR1022323.contigs.RAST.CDS.5865 or ERR1022323.contigs.RAST.CDS.1047)

4. Glutamate Decarboxylase, EC 4.1.1.15
   L-glutamate + H+ -> 4-Aminobutanoate + CO2  (cytosol)
   Genes: ERR1022323.contigs.RAST.CDS.4189

5. glutamate dehydrogenase (NAD), EC 1.4.1.4
   L-glutamate + H2O + NAD+ -> 2-Oxoglutarate + H+ + NADH + Ammonium  (cytosol)
   Genes: ERR1022323.contigs.RAST.CDS.4862 or ERR1022323.contigs.RAST.CDS.863

6. glutamate dehydrogenase (NADP), EC 1.4.1.4
   L-glutamate + H2O + NADP+ <-> 2-Oxoglutarate + H+ + NADPH + Ammonium  (cytosol)
   Genes: ERR1022323.contigs.RAST.CDS.863

7. L-Glutamate:NADP+ oxidoreductase (transaminating), EC 1.4.1.13
   2 L-glutamate + NADP+ <-> 2-Oxoglutarate + L-glutamine + H+ + NADPH  (cytosol)
   Genes: (ERR1022323.contigs.RAST.CDS.5134 or ERR1022323.contigs.RAST.CDS.6302 or ERR1022323.contigs.RAST.CDS.1623) and (ERR1022323.contigs.RAST.CDS.4265 or ERR1022323.contigs.RAST.CDS.1624)

Genes: ERR1022323.contigs.RAST.CDS.1594, ERR1022323.contigs.RAST.CDS.1510, ERR1022323.contigs.RAST.CDS.6327, ERR1022323.contigs.RAST.CDS.4189, ERR1022323.contigs.RAST.CDS.4862, ERR1022323.contigs.RAST.CDS.863, ERR1022323.contigs.RAST.CDS.4188, ERR1022323.contigs.RAST.CDS.5865, ERR1022323.contigs.RAST.CDS.1047, ERR1022323.contigs.RAST.CDS.5134, ERR1022323.contigs.RAST.CDS.6302, ERR1022323.contigs.RAST.CDS.1623, ERR1022323.contigs.RAST.CDS.4265, ERR1022323.contigs.RAST.CDS.1624, ERR1022323.contigs.RAST.CDS.811, ERR1022323.contigs.RAST.CDS.259